Organism: Methanogenium organophilum DSM 3596, genome GCF_026684035.1 (Euryarchaeota); 4 of 15 orthologous groups of one pathway present.

- AccB, Biotin carboxyl carrier protein (COG0511): OU421_RS01340 (WP_268186790.1, 579 aa)
- AccC, Biotin carboxylase (COG0439; EC 6.3.4.14): OU421_RS08370 (WP_268185644.1, 389 aa)
  N(6)-biotinyl-L-lysyl-[protein] + hydrogencarbonate + ATP = N(6)-carboxybiotinyl-L-lysyl-[protein] + ADP + phosphate + H(+)
- PaaJ, Acetyl-CoA acetyltransferase (COG0183; EC 2.3.1.9): OU421_RS08190 (WP_268185608.1, 386 aa)
  2 acetyl-CoA = acetoacetyl-CoA + CoA
- AcpP, Acyl carrier protein (COG0236): OU421_RS12470 (WP_268186429.1, 80 aa)
Not found in this genome: AccA (COG0825), AccD (COG0777), FabD (COG0331), FabH (COG0332), FabG (COG1028), FabA (COG0764), FabI (COG0623), FabB (COG0304), FadB (COG1250), CaiD (COG1024), CaiA (COG1960)

Pathway or system: Fatty acids biosynthesis.
